EMBL GEMs Pisciglobus halotolerans DSM 27630: Glycerolipid metabolism
Organism: Pisciglobus halotolerans DSM 27630
3 reactions and 3 genes.
The model file names no subsystems; reactions are grouped by the subsystem or pathway that their identifiers have in BiGG, VMH, KEGG or MetaCyc, so a group may be only a fragment of its pathway.

1. Alcohol dehydrogenase  glycerol  NADP, EC 1.1.1.72
   D-Glyceraldehyde + H+ + NADPH → Glycerol + NADP+  (cytosol)
   Genes: WP_092092343.1

2. Dihydroxyacetone kinase, EC 2.7.1.29
   ATP + Dihydroxyacetone → ADP + Dihydroxyacetone phosphate + H+  (cytosol)
   Genes: WP_047390435.1

3. D-Glyceraldehyde dehydrogenase, EC 1.2.1.3
   D-Glyceraldehyde + H2O + NAD+ → (R)-Glycerate + 2 H+ + NADH  (cytosol)
   Genes: WP_047392835.1